Organism: Paraburkholderia aromaticivorans. Proteins placed by automatic annotation (unreviewed entries).

Member: lipid IVA 3-deoxy-D-manno-octulosonic acid transferase (EC 2.4.99.12). Genes: CJU94_01565 (A0A248VD45)
  lipid IVA (E. coli) + CMP-3-deoxy-beta-D-manno-octulosonate = alpha-Kdo-(2->6)-lipid IVA (E. coli) + CMP + H(+) [RHEA:28066]

Pathway: LPS core biosynthesis (bacterial outer membrane biogenesis) in Paraburkholderia aromaticivorans.
